One subsystem of EMBL GEMs Rhodococcus kunmingensis DSM 45001, a genome-scale metabolic model of Rhodococcus kunmingensis DSM 45001: 11 reactions and 2 genes.
The model file names no subsystems; reactions are grouped by the subsystem or pathway that their identifiers have in BiGG, VMH, KEGG or MetaCyc, so a group may be only a fragment of its pathway.

1. FASm220
   3 H+ + (S)-Methylmalonyl-CoA + 2 NADPH + Arachidic acid => CO2 + CoA + H2O + 2 NADP+ + Methyl behenic acid  (cytosol)
   Genes: WP_068274078.1

2. FASm240
   3 H+ + (S)-Methylmalonyl-CoA + 2 NADPH + Methyl behenic acid => CO2 + CoA + H2O + 2 NADP+ + Dimethyl lignoceric acid  (cytosol)
   Genes: WP_068274078.1

3. FASm260
   3 H+ + (S)-Methylmalonyl-CoA + 2 NADPH + Dimethyl lignoceric acid => CO2 + CoA + H2O + 2 NADP+ + Tri-methyl hexacosanoate  (cytosol)
   Genes: WP_068274078.1

4. FASm280
   3 H+ + (S)-Methylmalonyl-CoA + 2 NADPH + Tri-methyl hexacosanoate => CO2 + CoA + H2O + 2 NADP+ + Tetra-methyl octacosanoate  (cytosol)
   Genes: WP_068274078.1

5. PDIMAS
   2 H+ + 2 Tetra-methyl octacosanoate + Phthiocerol A => 2 H2O + Phthiocerol dimycocerosate A (Mtb)  (cytosol)
   Genes: WP_068269634.1

6. GGLUCT2
   5 L Glutamyl L alanine => L-Alanine + 5-Oxoproline  (cytosol)

7. ARACHTA
   Acyl carrier protein + Arachidyl coenzyme A <=> CoA + Eicosanoyl-ACP (n-C20:0)  (cytosol)

8. PREPTHS
   14 H+ + 2 Malonyl-CoA + 2 (S)-Methylmalonyl-CoA + 10 NADPH + Eicosanoyl-ACP (n-C20:0) => 2 CO2 + 4 CoA + 5 H2O + 10 NADP+ + Phthiocerol precursor bound ACP  (cytosol)

9. PREPHACPH
   H2O + Phthiocerol precursor bound ACP => Acyl carrier protein + H+ + Phthiocerol precursor  (cytosol)

10. PHTHDLS
   H+ + Phthiocerol precursor => CO2 + Phthiodolone  (cytosol)

11. PHTHS
   S-Adenosyl-L-methionine + NADPH + Phthiodolone => S-Adenosyl-L-homocysteine + NADP+ + Phthiocerol A  (cytosol)

Subsystem: Membrane Metabolism